Transport reactions in Oncorhynchus tshawytscha (part 22 of 22)
Subsystem of 74940 (GEMsforTrophicLevels), a genome-scale metabolic model of Oncorhynchus tshawytscha. It holds 3903 reactions and 1238 genes.

3784. 1-Eicosatrienoylglycerophosphoethanolamine (Delta 11, 14, 17), Lpe (20:3) (PE203_HSABCt), EC 3.6.3.1
   ATP [cytosol] + H2O [cytosol] + 1-Eicosatrienoylglycerophosphoethanolamine (Delta 11, 14, 17), Lpe (20:3) [cytosol] => ADP [cytosol] + H+ [cytosol] + Pi [cytosol] + 1-Eicosatrienoylglycerophosphoethanolamine (Delta 11, 14, 17), Lpe (20:3) [extracellular]
   Genes: ENSOTSG00005006086 or LOC112224596 or LOC112225017 or LOC112220880 or LOC112256185 or ENSOTSG00005024615
   Evidence: PMID 25947375

3785. 1-Eicosatrienoylglycerophosphoethanolamine (Delta 11, 14, 17), Lpe (20:3), Vescicular (PE203_HSt1e), EC 3.6.3.44, 3.6.3.1
   1-Eicosatrienoylglycerophosphoethanolamine (Delta 11, 14, 17), Lpe (20:3) [extracellular] => 1-Eicosatrienoylglycerophosphoethanolamine (Delta 11, 14, 17), Lpe (20:3) [cytosol]
   Evidence: PMID 10856719

3786. Transport of 1-Docosahexenoylglyceroethanolamine (Delta 4, 7, 10, 13, 16, 19), Lpe (22:6) (PE226_HSABCt), EC 3.6.3.1
   ATP [cytosol] + H2O [cytosol] + 1-Docosahexenoylglyceroethanolamine (Delta 4, 7, 10, 13, 16, 19), Lpe (22:6) [cytosol] => ADP [cytosol] + H+ [cytosol] + Pi [cytosol] + 1-Docosahexenoylglyceroethanolamine (Delta 4, 7, 10, 13, 16, 19), Lpe (22:6) [extracellular]
   Genes: ENSOTSG00005006086 or LOC112224596 or LOC112225017 or LOC112220880 or LOC112256185 or ENSOTSG00005024615
   Evidence: PMID 25947375

3787. Transport of 1-Docosahexenoylglyceroethanolamine (Delta 4, 7, 10, 13, 16, 19), Lpe (22:6), Vescicular (PE226_HSt1e), EC 3.6.3.44, 3.6.3.1
   1-Docosahexenoylglyceroethanolamine (Delta 4, 7, 10, 13, 16, 19), Lpe (22:6) [extracellular] => 1-Docosahexenoylglyceroethanolamine (Delta 4, 7, 10, 13, 16, 19), Lpe (22:6) [cytosol]
   Evidence: PMID 10856719

3788. Transport of 2-Linoleoylglycerophosphoethanolamine (PE2LINL_HSABCt), EC 3.6.3.1
   ATP [cytosol] + H2O [cytosol] + 2-Linoleoylglycerophosphoethanolamine [cytosol] => ADP [cytosol] + H+ [cytosol] + Pi [cytosol] + 2-Linoleoylglycerophosphoethanolamine [extracellular]
   Genes: ENSOTSG00005006086 or LOC112224596 or LOC112225017 or LOC112220880 or LOC112256185 or ENSOTSG00005024615
   Evidence: PMID 25947375

3789. Transport of 2-Linoleoylglycerophosphoethanolamine, Vescicular (PE2LINL_HSt1e), EC 3.6.3.44, 3.6.3.1
   2-Linoleoylglycerophosphoethanolamine [extracellular] => 2-Linoleoylglycerophosphoethanolamine [cytosol]
   Evidence: PMID 10856719

3790. Transport of 1-Arachidonoyl-Sn-Glycero-3-Phosphoethanolamine (PEAR_HSABCt), EC 3.6.3.1
   ATP [cytosol] + H2O [cytosol] + 1-Arachidonoyl-Sn-Glycero-3-Phosphoethanolamine [cytosol] => ADP [cytosol] + H+ [cytosol] + Pi [cytosol] + 1-Arachidonoyl-Sn-Glycero-3-Phosphoethanolamine [extracellular]
   Genes: ENSOTSG00005006086 or LOC112224596 or LOC112225017 or LOC112220880 or LOC112256185 or ENSOTSG00005024615
   Evidence: PMID 25947375

3791. Transport of 1-Arachidonoyl-Sn-Glycero-3-Phosphoethanolamine, Vescicular (PEAR_HSt1e), EC 3.6.3.44, 3.6.3.1
   1-Arachidonoyl-Sn-Glycero-3-Phosphoethanolamine [extracellular] => 1-Arachidonoyl-Sn-Glycero-3-Phosphoethanolamine [cytosol]
   Evidence: PMID 10856719

3792. Transport of 1-Dihomo-Linolenoylglycerophosphoethanolamine (20:3, Delta 8, 11, 14) (PEDH203_HSABCt), EC 3.6.3.1
   ATP [cytosol] + H2O [cytosol] + 1-Dihomo-Linolenoylglycerophosphoethanolamine (20:3, Delta 8, 11, 14) [cytosol] => ADP [cytosol] + H+ [cytosol] + Pi [cytosol] + 1-Dihomo-Linolenoylglycerophosphoethanolamine (20:3, Delta 8, 11, 14) [extracellular]
   Genes: ENSOTSG00005006086 or LOC112224596 or LOC112225017 or LOC112220880 or LOC112256185 or ENSOTSG00005024615
   Evidence: PMID 25947375

3793. Transport of 1-Dihomo-Linolenoylglycerophosphoethanolamine (20:3, Delta 8, 11, 14), Vescicular (PEDH203_HSt1e), EC 3.6.3.44, 3.6.3.1
   1-Dihomo-Linolenoylglycerophosphoethanolamine (20:3, Delta 8, 11, 14) [extracellular] => 1-Dihomo-Linolenoylglycerophosphoethanolamine (20:3, Delta 8, 11, 14) [cytosol]
   Evidence: PMID 10856719

3794. Transport of 1-Linoleoylglycerophosphoethanolamine (Delta 9, 12) (PELINL_HSABCt), EC 3.6.3.1
   ATP [cytosol] + H2O [cytosol] + 1-Linoleoylglycerophosphoethanolamine (Delta 9,12) [cytosol] => ADP [cytosol] + H+ [cytosol] + Pi [cytosol] + 1-Linoleoylglycerophosphoethanolamine (Delta 9,12) [extracellular]
   Genes: ENSOTSG00005006086 or LOC112224596 or LOC112225017 or LOC112220880 or LOC112256185 or ENSOTSG00005024615
   Evidence: PMID 25947375

3795. Transport of 1-Linoleoylglycerophosphoethanolamine (Delta 9, 12), Vescicular (PELINL_HSt1e), EC 3.6.3.44, 3.6.3.1
   1-Linoleoylglycerophosphoethanolamine (Delta 9,12) [extracellular] => 1-Linoleoylglycerophosphoethanolamine (Delta 9,12) [cytosol]
   Evidence: PMID 10856719

3796. Transport of 1-Palmitoylglycerophosphoethanolamine (PELPALM_HSABCt), EC 3.6.3.1
   ATP [cytosol] + H2O [cytosol] + 1-Palmitoylglycerophosphoethanolamine [cytosol] => ADP [cytosol] + H+ [cytosol] + Pi [cytosol] + 1-Palmitoylglycerophosphoethanolamine [extracellular]
   Genes: ENSOTSG00005006086 or LOC112224596 or LOC112225017 or LOC112220880 or LOC112256185 or ENSOTSG00005024615
   Evidence: PMID 25947375

3797. Transport of 1-Palmitoylglycerophosphoethanolamine, Vescicular (PELPALM_HSt1e), EC 3.6.3.1
   1-Palmitoylglycerophosphoethanolamine [extracellular] => 1-Palmitoylglycerophosphoethanolamine [cytosol]
   Evidence: PMID 10856719

3798. Transport of 1-Oleoylglycerophosphoethanolamine (Delta 9) (PEOLE_HSABCt), EC 3.6.3.1
   ATP [cytosol] + H2O [cytosol] + 1-Oleoylglycerophosphoethanolamine (Delta 9) [cytosol] => ADP [cytosol] + H+ [cytosol] + Pi [cytosol] + 1-Oleoylglycerophosphoethanolamine (Delta 9) [extracellular]
   Genes: ENSOTSG00005006086 or LOC112224596 or LOC112225017 or LOC112220880 or LOC112256185 or ENSOTSG00005024615
   Evidence: PMID 25947375

3799. Transport of 1-Oleoylglycerophosphoethanolamine (Delta 9), Vescicular (PEOLE_HSt1e), EC 3.6.3.1
   1-Oleoylglycerophosphoethanolamine (Delta 9) [extracellular] => 1-Oleoylglycerophosphoethanolamine (Delta 9) [cytosol]
   Evidence: PMID 10856719

3800. Transport of 1-Palmitoylglycerophosphocholine (PEPALM_HSASBCt), EC 3.6.3.44, 3.6.3.1
   ATP [cytosol] + H2O [cytosol] + 1-Palmitoylglycerophosphocholine [cytosol] => ADP [cytosol] + H+ [cytosol] + Pi [cytosol] + 1-Palmitoylglycerophosphocholine [extracellular]
   Genes: LOC112257319 or LOC112219386 or ENSOTSG00005015678 or LOC112256275 or ENSOTSG00005019325 or ENSOTSG00005025580 or abca1b or LOC112231067 or ENSOTSG00005039060 or ENSOTSG00005040583 or LOC112219892
   Evidence: PMID 9070263, 11355874, 25947375

3801. Transport of 1-Palmitoylglycerophosphocholine, Vescicular (PEPALM_HSt1e), EC 3.6.3.44, 3.6.3.1
   1-Palmitoylglycerophosphocholine [extracellular] => 1-Palmitoylglycerophosphocholine [cytosol]
   Evidence: PMID 10856719

3802. Transport of 1-Stearoylglycerophosphoethanolamine (PESTE_HSABCt), EC 3.6.3.1
   ATP [cytosol] + H2O [cytosol] + 1-Stearoylglycerophosphoethanolamine [cytosol] => ADP [cytosol] + H+ [cytosol] + Pi [cytosol] + 1-Stearoylglycerophosphoethanolamine [extracellular]
   Genes: ENSOTSG00005006086 or LOC112224596 or LOC112225017 or LOC112220880 or LOC112256185 or ENSOTSG00005024615
   Evidence: PMID 25947375

3803. Transport of 1-Stearoylglycerophosphoethanolamine, Vescicular (PESTE_HSt1e), EC 3.6.3.1
   1-Stearoylglycerophosphoethanolamine [extracellular] => 1-Stearoylglycerophosphoethanolamine [cytosol]
   Evidence: PMID 10856719

3804. Transport of Sphingomyelin (D18:0/24:1) (SPHMYLN180241_hs_SECt)
   Sm (D18:0/24:1), Sphingomyelin [cytosol] => Sm (D18:0/24:1), Sphingomyelin [extracellular]

3805. Transport of Sphingomyelin (D18:0/24:1) Vescicular Transport (SPHMYLN180241_hs_t1), EC 3.6.3.1
   Sm (D18:0/24:1), Sphingomyelin [extracellular] => Sm (D18:0/24:1), Sphingomyelin [cytosol]
   Evidence: PMID 11581500, 10856719

3806. Transport of Sphingomyelin (D18:0/24:1), Active Transport (SPHMYLN180241_hs_ATPt), EC 3.6.3.44
   ATP [cytosol] + H2O [cytosol] + Sm (D18:0/24:1), Sphingomyelin [cytosol] => ADP [cytosol] + H+ [cytosol] + Pi [cytosol] + Sm (D18:0/24:1), Sphingomyelin [extracellular]
   Genes: LOC112225560

3807. Transport of Sphingomyelin (D18:1/14:0) (SPHMYLN18114_hs_SECt)
   Sm (D18:1/14:0), Sphingomyelin [cytosol] => Sm (D18:1/14:0), Sphingomyelin [extracellular]

3808. Transport of Sphingomyelin (D18:1/14:0), Vescicular Transport (SPHMYLN18114_hs_t1), EC 3.6.3.1
   Sm (D18:1/14:0), Sphingomyelin [extracellular] => Sm (D18:1/14:0), Sphingomyelin [cytosol]
   Evidence: PMID 11581500, 10856719

3809. Transport of Sphingomyelin (D18:1/14:0), Active Transport (SPHMYLN18114_hs_ATPt), EC 3.6.3.44
   ATP [cytosol] + H2O [cytosol] + Sm (D18:1/14:0), Sphingomyelin [cytosol] => ADP [cytosol] + H+ [cytosol] + Pi [cytosol] + Sm (D18:1/14:0), Sphingomyelin [extracellular]
   Genes: LOC112225560

3810. Transport of Sphingomyelin (D18:1/15:0) (SPHMYLN18115_hs_SECt)
   Sm (D18:1/15:0), Sphingomyelin [cytosol] => Sm (D18:1/15:0), Sphingomyelin [extracellular]

3811. Transport of Sphingomyelin (D18:1/15:0), Vescicular Transport (SPHMYLN18115_hs_t1), EC 3.6.3.1
   Sm (D18:1/15:0), Sphingomyelin [extracellular] => Sm (D18:1/15:0), Sphingomyelin [cytosol]
   Evidence: PMID 11581500, 10856719

3812. Transport of Sphingomyelin (D18:1/15:0), Active Transport (SPHMYLN18115_hs_ATPt), EC 3.6.3.44
   ATP [cytosol] + H2O [cytosol] + Sm (D18:1/15:0), Sphingomyelin [cytosol] => ADP [cytosol] + H+ [cytosol] + Pi [cytosol] + Sm (D18:1/15:0), Sphingomyelin [extracellular]
   Genes: LOC112225560

3813. Transport of Sphingomyelin (D18:1/16:0) (SPHMYLN18116_hs_SECt)
   Sm (D18:1/16:0), Sphingomyelin [cytosol] => Sm (D18:1/16:0), Sphingomyelin [extracellular]

3814. Transport of Sphingomyelin (D18:1/16:0), Vescicular Transport (SPHMYLN18116_hs_t1), EC 3.6.3.1
   Sm (D18:1/16:0), Sphingomyelin [extracellular] => Sm (D18:1/16:0), Sphingomyelin [cytosol]
   Evidence: PMID 11581500, 10856719

3815. Transport of Sphingomyelin (D18:1/16:0), Active Transport (SPHMYLN18116_hs_ATPt), EC 3.6.3.44
   ATP [cytosol] + H2O [cytosol] + Sm (D18:1/16:0), Sphingomyelin [cytosol] => ADP [cytosol] + H+ [cytosol] + Pi [cytosol] + Sm (D18:1/16:0), Sphingomyelin [extracellular]
   Genes: LOC112225560

3816. Transport of Sphingomyelin (D18:1/16:1) (SPHMYLN181161_hs_SECt)
   Sm (D18:1/16:1), Sphingomyelin [cytosol] => Sm (D18:1/16:1), Sphingomyelin [extracellular]

3817. Transport of Sphingomyelin (D18:1/16:1), Vescicular Transport (SPHMYLN181161_hs_t1), EC 3.6.3.1
   Sm (D18:1/16:1), Sphingomyelin [extracellular] => Sm (D18:1/16:1), Sphingomyelin [cytosol]
   Evidence: PMID 11581500, 10856719

3818. Transport of Sphingomyelin (D18:1/16:1), Active Transport (SPHMYLN181161_hs_ATPt), EC 3.6.3.44
   ATP [cytosol] + H2O [cytosol] + Sm (D18:1/16:1), Sphingomyelin [cytosol] => ADP [cytosol] + H+ [cytosol] + Pi [cytosol] + Sm (D18:1/16:1), Sphingomyelin [extracellular]
   Genes: LOC112225560

3819. Transport of Sphingomyelin (D18:1/17:0) (SPHMYLN18117_hs_SECt), EC 2.3.1.13
   Sm (D18:1/17:0), Sphingomyelin [cytosol] => Sm (D18:1/17:0), Sphingomyelin [extracellular]

3820. Transport of Sphingomyelin (D18:1/17:0), Vescicular (SPHMYLN18117_hs_t1), EC 3.6.3.1
   Sm (D18:1/17:0), Sphingomyelin [extracellular] => Sm (D18:1/17:0), Sphingomyelin [cytosol]
   Evidence: PMID 11581500, 10856719

3821. Transport of Sphingomyelin (D18:1/17:0), Active (SPHMYLN18117_hs_ATPt), EC 3.6.3.44
   ATP [cytosol] + H2O [cytosol] + Sm (D18:1/17:0), Sphingomyelin [cytosol] => ADP [cytosol] + H+ [cytosol] + Pi [cytosol] + Sm (D18:1/17:0), Sphingomyelin [extracellular]
   Genes: LOC112225560

3822. Transport of Sphingomyelin (D18:1/18:0) (SPHMYLN18118_hs_SECt)
   Sm (D18:1/18:0), Sphingomyelin [cytosol] => Sm (D18:1/18:0), Sphingomyelin [extracellular]

3823. Transport of Sphingomyelin (D18:1/18:0), Vescicular (SPHMYLN18118_hs_t1)
   Sm (D18:1/18:0), Sphingomyelin [extracellular] => Sm (D18:1/18:0), Sphingomyelin [cytosol]
   Evidence: PMID 11581500, 10856719

3824. Transport of Sphingomyelin (D18:1/18:0), Active (SPHMYLN18118_hs_ATPt), EC 3.6.3.44
   ATP [cytosol] + H2O [cytosol] + Sm (D18:1/18:0), Sphingomyelin [cytosol] => ADP [cytosol] + H+ [cytosol] + Pi [cytosol] + Sm (D18:1/18:0), Sphingomyelin [extracellular]
   Genes: LOC112225560

3825. Transport of Sphingomyelin (D18:1/18:1) (SPHMYLN181181_hs_SECt)
   Sm (D18:1/18:1), Sphingomyelin [cytosol] => Sm (D18:1/18:1), Sphingomyelin [extracellular]

3826. Transport of Sphingomyelin (D18:1/18:1), Vescicular (SPHMYLN181181_hs_t1)
   Sm (D18:1/18:1), Sphingomyelin [extracellular] => Sm (D18:1/18:1), Sphingomyelin [cytosol]
   Evidence: PMID 11581500, 10856719

3827. Transport of Sphingomyelin (D18:1/18:1), Active (SPHMYLN181181_hs_ATPt), EC 3.6.3.44
   ATP [cytosol] + H2O [cytosol] + Sm (D18:1/18:1), Sphingomyelin [cytosol] => ADP [cytosol] + H+ [cytosol] + Pi [cytosol] + Sm (D18:1/18:1), Sphingomyelin [extracellular]
   Genes: LOC112225560

3828. Transport of Sphingomyelin (D18:1/20:0) (SPHMYLN18120_hs_SECt)
   Sm (D18:1/20:0), Sphingomyelin [cytosol] => Sm (D18:1/20:0), Sphingomyelin [extracellular]

3829. Transport of Sphingomyelin (D18:1/20:0), Vescicular (SPHMYLN18120_hs_t1)
   Sm (D18:1/20:0), Sphingomyelin [extracellular] => Sm (D18:1/20:0), Sphingomyelin [cytosol]
   Evidence: PMID 11581500, 10856719

3830. Transport of Sphingomyelin (D18:1/20:0), Active (SPHMYLN18120_hs_ATPt), EC 3.6.3.44
   ATP [cytosol] + H2O [cytosol] + Sm (D18:1/20:0), Sphingomyelin [cytosol] => ADP [cytosol] + H+ [cytosol] + Pi [cytosol] + Sm (D18:1/20:0), Sphingomyelin [extracellular]
   Genes: LOC112225560

3831. Transport of Sphingomyelin (D18:1/20:1) (SPHMYLN181201_hs_SECt)
   Sm (D18:1/20:1), Sphingomyelin [cytosol] => Sm (D18:1/20:1), Sphingomyelin [extracellular]

3832. Transport of Sphingomyelin (D18:1/20:1), Vescicular (SPHMYLN181201_hs_t1)
   Sm (D18:1/20:1), Sphingomyelin [extracellular] => Sm (D18:1/20:1), Sphingomyelin [cytosol]
   Evidence: PMID 11581500, 10856719

3833. Transport of Sphingomyelin (D18:1/20:1), Active (SPHMYLN181201_hs_ATPt), EC 3.6.3.44
   ATP [cytosol] + H2O [cytosol] + Sm (D18:1/20:1), Sphingomyelin [cytosol] => ADP [cytosol] + H+ [cytosol] + Pi [cytosol] + Sm (D18:1/20:1), Sphingomyelin [extracellular]
   Genes: LOC112225560

3834. Transport of Sphingomyelin (D18:1/21:0) (SPHMYLN18121_hs_SECt)
   Sm (D18:1/21:0), Sphingomyelin [cytosol] => Sm (D18:1/21:0), Sphingomyelin [extracellular]

3835. Transport of Sphingomyelin (D18:1/21:0), Vescicular (SPHMYLN18121_hs_t1)
   Sm (D18:1/21:0), Sphingomyelin [extracellular] => Sm (D18:1/21:0), Sphingomyelin [cytosol]
   Evidence: PMID 11581500, 10856719

3836. Transport of Sphingomyelin (D18:1/21:0), Active (SPHMYLN18121_hs_ATPt), EC 3.6.3.44
   ATP [cytosol] + H2O [cytosol] + Sm (D18:1/21:0), Sphingomyelin [cytosol] => ADP [cytosol] + H+ [cytosol] + Pi [cytosol] + Sm (D18:1/21:0), Sphingomyelin [extracellular]
   Genes: LOC112225560

3837. Transport of Sphingomyelin (D18:1/22:0) (SPHMYLN18122_hs_SECt)
   Sm (D18:1/22:0), Sphingomyelin [cytosol] => Sm (D18:1/22:0), Sphingomyelin [extracellular]

3838. Transport of Sphingomyelin (D18:1/22:0), Vescicular Transport (SPHMYLN18122_hs_t1)
   Sm (D18:1/22:0), Sphingomyelin [extracellular] => Sm (D18:1/22:0), Sphingomyelin [cytosol]
   Evidence: PMID 11581500, 10856719

3839. Transport of Sphingomyelin (D18:1/22:0), Active Transport (SPHMYLN18122_hs_ATPt), EC 3.6.3.44
   ATP [cytosol] + H2O [cytosol] + Sm (D18:1/22:0), Sphingomyelin [cytosol] => ADP [cytosol] + H+ [cytosol] + Pi [cytosol] + Sm (D18:1/22:0), Sphingomyelin [extracellular]
   Genes: LOC112225560

3840. Transport of Sphingomyelin (D18:1/22:1) (SPHMYLN181221_hs_SECt), EC 2.3.1.13
   Sm (D18:1/22:1), Sphingomyelin [cytosol] => Sm (D18:1/22:1), Sphingomyelin [extracellular]

3841. Transport of Sphingomyelin (D18:1/22:1), Vescicular (SPHMYLN181221_hs_t1)
   Sm (D18:1/22:1), Sphingomyelin [extracellular] => Sm (D18:1/22:1), Sphingomyelin [cytosol]
   Evidence: PMID 11581500, 10856719

3842. Transport of Sphingomyelin (D18:1/22:1), Active (SPHMYLN181221_hs_ATPt), EC 3.6.3.44
   ATP [cytosol] + H2O [cytosol] + Sm (D18:1/22:1), Sphingomyelin [cytosol] => ADP [cytosol] + H+ [cytosol] + Pi [cytosol] + Sm (D18:1/22:1), Sphingomyelin [extracellular]
   Genes: LOC112225560

3843. Transport of Sphingomyelin (D18:1/23:0) (SPHMYLN18123_hs_SECt)
   Sm (D18:1/23:0), Sphingomyelin [cytosol] => Sm (D18:1/23:0), Sphingomyelin [extracellular]

3844. Transport of Sphingomyelin (D18:1/23:0), Vescicular (SPHMYLN18123_hs_t1)
   Sm (D18:1/23:0), Sphingomyelin [extracellular] => Sm (D18:1/23:0), Sphingomyelin [cytosol]
   Evidence: PMID 11581500, 10856719

3845. Transport of Sphingomyelin (D18:1/23:0), Active (SPHMYLN18123_hs_ATPt), EC 3.6.3.44
   ATP [cytosol] + H2O [cytosol] + Sm (D18:1/23:0), Sphingomyelin [cytosol] => ADP [cytosol] + H+ [cytosol] + Pi [cytosol] + Sm (D18:1/23:0), Sphingomyelin [extracellular]
   Genes: LOC112225560

3846. Transport of Sphingomyelin (D18:0/24:0) (SPHMYLN1824_hs_SECt)
   Sm (D18:0/24:0), Sphingomyelin [cytosol] => Sm (D18:0/24:0), Sphingomyelin [extracellular]

3847. Transport of Sphingomyelin (D18:0/24:0), Vescicular Transport (SPHMYLN1824_hs_t1)
   Sm (D18:0/24:0), Sphingomyelin [extracellular] => Sm (D18:0/24:0), Sphingomyelin [cytosol]
   Evidence: PMID 11581500, 10856719

3848. Transport of Sphingomyelin (D18:0/24:0), Active Transport (SPHMYLN1824_hs_ATPt), EC 3.6.3.44
   ATP [cytosol] + H2O [cytosol] + Sm (D18:0/24:0), Sphingomyelin [cytosol] => ADP [cytosol] + H+ [cytosol] + Pi [cytosol] + Sm (D18:0/24:0), Sphingomyelin [extracellular]
   Genes: LOC112225560

3849. Transport of Sphingomyelin (D18:0/25:0) (SPHMYLN1825_hs_SECt)
   Sm (D18:0/25:0), Sphingomyelin [cytosol] => Sm (D18:0/25:0), Sphingomyelin [extracellular]

3850. Transport of Sphingomyelin (D18:0/25:0), Vescicular Transport (SPHMYLN1825_hs_t1)
   Sm (D18:0/25:0), Sphingomyelin [extracellular] => Sm (D18:0/25:0), Sphingomyelin [cytosol]
   Evidence: PMID 11581500, 10856719

3851. Transport of Sphingomyelin (D18:0/25:0), Active Transport (SPHMYLN1825_hs_ATPt), EC 3.6.3.44
   ATP [cytosol] + H2O [cytosol] + Sm (D18:0/25:0), Sphingomyelin [cytosol] => ADP [cytosol] + H+ [cytosol] + Pi [cytosol] + Sm (D18:0/25:0), Sphingomyelin [extracellular]
   Genes: LOC112225560

3852. Transport of 2-Hydroxy-Isocaproate, Extracellular, Uptake (2HXIC_Lt1e), EC 3.6.3.44
   2-Hydroxy-Isocaproate [extracellular] => 2-Hydroxy-Isocaproate [cytosol]

3853. Transport of 2-Hydroxy-Isocaproate, Extracellular, Secretion (2HXIC_Lt2e)
   2-Hydroxy-Isocaproate [cytosol] => 2-Hydroxy-Isocaproate [extracellular]

3854. Uptake via Octn2 Transporter into Extracellular Space (HDD2CRNte2)
   Na+ [extracellular] + hexadecenoylcarnitine(9) [extracellular] => hexadecenoylcarnitine(9) [cytosol] + Na+ [cytosol]
   Genes: oatx or LOC112228251 or LOC112266682 or ENSOTSG00005016408 or LOC112250059 or LOC112265887 or ENSOTSG00005043684 or LOC112259374 or ENSOTSG00005047217
   Evidence: PMID 9685390, 11306651

3855. Passive Diffusion into Extracellular Space (HDD2CRNte)
   hexadecenoylcarnitine(9) [cytosol] <=> hexadecenoylcarnitine(9) [extracellular]
   Evidence: PMID 26037250

3856. Transport As Vitamin D (1A25DHVITD3te)
   calcitriol [extracellular] => calcitriol [cytosol]
   Genes: ENSOTSG00005004312 or LOC112230870 or LOC112220225 or LOC112264581 or npc1l1 or LOC112267817

3857. Assumed Passive Diffusion into Extracellular Space (1A25DHVITD3t2e)
   calcitriol [cytosol] => calcitriol [extracellular]

3858. Transport of Apo B, Extracellular (HC00005te)
   apoB100 [cytosol] => apoB100 [extracellular]

3859. Transport of Apo B, Extracellular (HC00005t1e)
   apoB100 [extracellular] => apoB100 [cytosol]

3860. Transport of Apo C1, Extracellular (HC00006te)
   apoC1 [cytosol] => apoC1 [extracellular]

3861. Transport of Apo C1, Extracellular (HC00006t1e)
   apoC1 [extracellular] => apoC1 [cytosol]

3862. Transport of Apo C2, Extracellular (HC00007te)
   apoC2 [cytosol] => apoC2 [extracellular]

3863. Transport of Apo C2, Extracellular (HC00007t1e)
   apoC2 [extracellular] => apoC2 [cytosol]

3864. Transport of Apo C3, Extracellular (HC00008te)
   apoC3 [cytosol] => apoC3 [extracellular]

3865. Transport of Apo C3, Extracellular (HC00008t1e)
   apoC3 [extracellular] => apoC3 [cytosol]

3866. Transport of Apo E, Extracellular (HC00009te)
   apoE [cytosol] => apoE [extracellular]

3867. Transport of Apo E, Extracellular (HC00009t1e)
   apoE [extracellular] => apoE [cytosol]

3868. 12-Dehydrocholic acid ABC bile acid transporter (12DHCHOLabc)
   ATP [cytosol] + H2O [cytosol] + 12-Dehydrocholic acid; 12-Oxodeoxycholic acid; 12oxo-3alpha,7alpha-Dihydroxy-5beta-cholan-24-oic acid [cytosol] => ADP [cytosol] + H+ [cytosol] + Pi [cytosol] + 12-Dehydrocholic acid; 12-Oxodeoxycholic acid; 12oxo-3alpha,7alpha-Dihydroxy-5beta-cholan-24-oic acid [extracellular]
   Genes: LOC112237215 or LOC112266432 or LOC112266433 or LOC112253695 or LOC112253697 or LOC112237723
   Evidence: PMID 25210150, 26579438, 23506869

3869. 12-Dehydrocholic acid transport via sodium cotransport (12DHCHOLt2)
   2 Na+ [extracellular] + 12-Dehydrocholic acid; 12-Oxodeoxycholic acid; 12oxo-3alpha,7alpha-Dihydroxy-5beta-cholan-24-oic acid [extracellular] => 2 Na+ [cytosol] + 12-Dehydrocholic acid; 12-Oxodeoxycholic acid; 12oxo-3alpha,7alpha-Dihydroxy-5beta-cholan-24-oic acid [cytosol]
   Genes: ENSOTSG00005009040 or ENSOTSG00005009582 or ENSOTSG00005016698 or LOC112235213 or ENSOTSG00005043895 or slc10a2
   Evidence: PMID 25210150, 26579438

3870. 3-Dehydrochenodeoxycholic acid ABC bile acid transporter (3DHCDCHOLabc)
   ATP [cytosol] + H2O [cytosol] + 3-Dehydrochenodeoxychollyc acid; 7oxo-3alpha-hydroxy-5beta-cholan-24-oic acid [cytosol] => ADP [cytosol] + H+ [cytosol] + Pi [cytosol] + 3-Dehydrochenodeoxychollyc acid; 7oxo-3alpha-hydroxy-5beta-cholan-24-oic acid [extracellular]
   Genes: LOC112237215 or LOC112266432 or LOC112266433 or LOC112253695 or LOC112253697 or LOC112237723
   Evidence: PMID 25210150, 26579438, 23506869

3871. 3-Dehydrochenodeoxycholic acid transport via sodium cotransport (3DHCDCHOLt2)
   2 Na+ [extracellular] + 3-Dehydrochenodeoxychollyc acid; 7oxo-3alpha-hydroxy-5beta-cholan-24-oic acid [extracellular] => 2 Na+ [cytosol] + 3-Dehydrochenodeoxychollyc acid; 7oxo-3alpha-hydroxy-5beta-cholan-24-oic acid [cytosol]
   Genes: ENSOTSG00005009040 or ENSOTSG00005009582 or ENSOTSG00005016698 or LOC112235213 or ENSOTSG00005043895 or slc10a2
   Evidence: PMID 25210150, 26579438

3872. 3-Dehydrocholic acid  ABC bile acid transporter (3DHCHOLabc)
   ATP [cytosol] + H2O [cytosol] + 3-Dehydrocholic acid; 3oxo-7alpha,12alpha-Dihydroxy-5beta-cholan-24-oic acid [cytosol] => ADP [cytosol] + H+ [cytosol] + Pi [cytosol] + 3-Dehydrocholic acid; 3oxo-7alpha,12alpha-Dihydroxy-5beta-cholan-24-oic acid [extracellular]
   Genes: LOC112237215 or LOC112266432 or LOC112266433 or LOC112253695 or LOC112253697 or LOC112237723
   Evidence: PMID 25210150, 26579438, 23506869

3873. 3-Dehydrocholic acid  transport via sodium cotransport (3DHCHOLt2)
   2 Na+ [extracellular] + 3-Dehydrocholic acid; 3oxo-7alpha,12alpha-Dihydroxy-5beta-cholan-24-oic acid [extracellular] => 2 Na+ [cytosol] + 3-Dehydrocholic acid; 3oxo-7alpha,12alpha-Dihydroxy-5beta-cholan-24-oic acid [cytosol]
   Genes: ENSOTSG00005009040 or ENSOTSG00005009582 or ENSOTSG00005016698 or LOC112235213 or ENSOTSG00005043895 or slc10a2
   Evidence: PMID 25210150, 26579438

3874. 3-dehydro-deoxycholic acid ABC bile acid transporter (3DHDCAabc)
   ATP [cytosol] + H2O [cytosol] + 3-dehydro-Deoxycholate [cytosol] => ADP [cytosol] + H+ [cytosol] + Pi [cytosol] + 3-dehydro-Deoxycholate [extracellular]
   Genes: LOC112237723
   Evidence: PMID 25210150, 26579438

3875. 3-dehydro-deoxycholic acid transport via sodium cotransport (3DHDCAt2)
   2 Na+ [extracellular] + 3-dehydro-Deoxycholate [extracellular] => 2 Na+ [cytosol] + 3-dehydro-Deoxycholate [cytosol]
   Genes: ENSOTSG00005009040 or ENSOTSG00005009582 or ENSOTSG00005016698 or LOC112235213 or ENSOTSG00005043895 or slc10a2
   Evidence: PMID 25210150, 26579438

3876. 3-dehydro-lithocholic acid ABC bile acid transporter (3DHLCAabc)
   ATP [cytosol] + H2O [cytosol] + 3-dehydro-Lithocholate [cytosol] => ADP [cytosol] + H+ [cytosol] + Pi [cytosol] + 3-dehydro-Lithocholate [extracellular]
   Genes: LOC112237723
   Evidence: PMID 25210150, 26579438

3877. 3-dehydro-lithocholic acid transport via sodium cotransport (3DHLCAt2)
   2 Na+ [extracellular] + 3-dehydro-Lithocholate [extracellular] => 2 Na+ [cytosol] + 3-dehydro-Lithocholate [cytosol]
   Genes: ENSOTSG00005009040 or ENSOTSG00005009582 or ENSOTSG00005016698 or LOC112235213 or ENSOTSG00005043895 or slc10a2
   Evidence: PMID 25210150, 26579438

3878. 7-Dehydrochenodeoxycholic acid ABC bile acid transporter (7DHCDCHOLabc)
   ATP [cytosol] + H2O [cytosol] + 7-Dehydrochenodeoxycholic acid; 7oxo-3alpha-hydroxy-5beta-cholan-24-oic acid [cytosol] => ADP [cytosol] + H+ [cytosol] + Pi [cytosol] + 7-Dehydrochenodeoxycholic acid; 7oxo-3alpha-hydroxy-5beta-cholan-24-oic acid [extracellular]
   Genes: LOC112237215 or LOC112266432 or LOC112266433 or LOC112253695 or LOC112253697 or LOC112237723
   Evidence: PMID 25210150, 26579438, 23506869

3879. 7-Dehydrochenodeoxycholic acid transport via sodium cotransport (7DHCDCHOLt2)
   2 Na+ [extracellular] + 7-Dehydrochenodeoxycholic acid; 7oxo-3alpha-hydroxy-5beta-cholan-24-oic acid [extracellular] => 2 Na+ [cytosol] + 7-Dehydrochenodeoxycholic acid; 7oxo-3alpha-hydroxy-5beta-cholan-24-oic acid [cytosol]
   Genes: ENSOTSG00005009040 or ENSOTSG00005009582 or ENSOTSG00005016698 or LOC112235213 or ENSOTSG00005043895 or slc10a2
   Evidence: PMID 25210150, 26579438

3880. 7-Dehydrocholic acid ABC bile acid transporter (7DHCHOLabc)
   ATP [cytosol] + H2O [cytosol] + 7-Dehydrocholic acid; 7-Oxodeoxycholic acid; 7oxo-3alpha,12alpha-Dihydroxy-5beta-cholan-24-oic acid [cytosol] => ADP [cytosol] + H+ [cytosol] + Pi [cytosol] + 7-Dehydrocholic acid; 7-Oxodeoxycholic acid; 7oxo-3alpha,12alpha-Dihydroxy-5beta-cholan-24-oic acid [extracellular]
   Genes: LOC112237215 or LOC112266432 or LOC112266433 or LOC112253695 or LOC112253697 or LOC112237723
   Evidence: PMID 25210150, 26579438, 23506869

3881. 7-Dehydrocholic acid transport via sodium cotransport (7DHCHOLt2)
   2 Na+ [extracellular] + 7-Dehydrocholic acid; 7-Oxodeoxycholic acid; 7oxo-3alpha,12alpha-Dihydroxy-5beta-cholan-24-oic acid [extracellular] => 2 Na+ [cytosol] + 7-Dehydrocholic acid; 7-Oxodeoxycholic acid; 7oxo-3alpha,12alpha-Dihydroxy-5beta-cholan-24-oic acid [cytosol]
   Genes: ENSOTSG00005009040 or ENSOTSG00005009582 or ENSOTSG00005016698 or LOC112235213 or ENSOTSG00005043895 or slc10a2
   Evidence: PMID 25210150, 26579438

3882. Coprostanol ABC bile acid transporter (COPROSTabc)
   ATP [cytosol] + H2O [cytosol] + Coprostanol [cytosol] => ADP [cytosol] + H+ [cytosol] + Pi [cytosol] + Coprostanol [extracellular]
   Genes: LOC112237215 or LOC112266432 or LOC112266433 or LOC112253695 or LOC112253697 or LOC112237723
   Evidence: PMID 25210150, 26579438, 23506869

3883. Coprostanol transport via sodium cotransport (COPROSTt2)
   2 Na+ [extracellular] + Coprostanol [extracellular] => 2 Na+ [cytosol] + Coprostanol [cytosol]
   Genes: ENSOTSG00005009040 or ENSOTSG00005009582 or ENSOTSG00005016698 or LOC112235213 or ENSOTSG00005043895 or slc10a2
   Evidence: PMID 25210150, 26579438

3884. hyocholic acid ABC bile acid transporter (HYOCHOLabc)
   ATP [cytosol] + H2O [cytosol] + Hyocholic acid; gamma-Muricholate [cytosol] => ADP [cytosol] + H+ [cytosol] + Pi [cytosol] + Hyocholic acid; gamma-Muricholate [extracellular]
   Genes: LOC112237723
   Evidence: PMID 25210150, 26579438

3885. hyocholic acid transport via sodium cotransport (HYOCHOLt2)
   2 Na+ [extracellular] + Hyocholic acid; gamma-Muricholate [extracellular] => 2 Na+ [cytosol] + Hyocholic acid; gamma-Muricholate [cytosol]
   Genes: ENSOTSG00005009040 or ENSOTSG00005009582 or ENSOTSG00005016698 or LOC112235213 or ENSOTSG00005043895 or slc10a2
   Evidence: PMID 25210150, 26579438

3886. Bile salt transport (hyocholic acid) (HYOCHOLtr)
   Hyocholic acid; gamma-Muricholate [cytosol] <=> Hyocholic acid; gamma-Muricholate [endoplasmic reticulum]
   Evidence: PMID 15975683

3887. Isochenodeoxycholic acid ABC bile acid transporter (ICDCHOLabc)
   ATP [cytosol] + H2O [cytosol] + Isochenodeoxycholic acid; 3beta,7alpha-Dihydroxy-5beta-cholanic acid [cytosol] => ADP [cytosol] + H+ [cytosol] + Pi [cytosol] + Isochenodeoxycholic acid; 3beta,7alpha-Dihydroxy-5beta-cholanic acid [extracellular]
   Genes: LOC112237215 or LOC112266432 or LOC112266433 or LOC112253695 or LOC112253697 or LOC112237723
   Evidence: PMID 25210150, 26579438, 23506869

3888. Isochenodeoxycholic acid transport via sodium cotransport (ICDCHOLt2)
   2 Na+ [extracellular] + Isochenodeoxycholic acid; 3beta,7alpha-Dihydroxy-5beta-cholanic acid [extracellular] => 2 Na+ [cytosol] + Isochenodeoxycholic acid; 3beta,7alpha-Dihydroxy-5beta-cholanic acid [cytosol]
   Genes: ENSOTSG00005009040 or ENSOTSG00005009582 or ENSOTSG00005016698 or LOC112235213 or ENSOTSG00005043895 or slc10a2
   Evidence: PMID 25210150, 26579438

3889. Isocholic acid ABC bile acid transporter (ISOCHOLabc)
   ATP [cytosol] + H2O [cytosol] + Isochenodeoxycholic acid; 3beta,7alpha,12alpha-Trihydroxy-5beta-cholanic acid [cytosol] => ADP [cytosol] + H+ [cytosol] + Pi [cytosol] + Isochenodeoxycholic acid; 3beta,7alpha,12alpha-Trihydroxy-5beta-cholanic acid [extracellular]
   Genes: LOC112237215 or LOC112266432 or LOC112266433 or LOC112253695 or LOC112253697 or LOC112237723
   Evidence: PMID 25210150, 26579438, 23506869

3890. Isocholic acid transport via sodium cotransport (ISOCHOLt2)
   2 Na+ [extracellular] + Isochenodeoxycholic acid; 3beta,7alpha,12alpha-Trihydroxy-5beta-cholanic acid [extracellular] => 2 Na+ [cytosol] + Isochenodeoxycholic acid; 3beta,7alpha,12alpha-Trihydroxy-5beta-cholanic acid [cytosol]
   Genes: ENSOTSG00005009040 or ENSOTSG00005009582 or ENSOTSG00005016698 or LOC112235213 or ENSOTSG00005043895 or slc10a2
   Evidence: PMID 25210150, 26579438

3891. taurohyocholic acid ABC bile acid transporter (THYOCHOLabc)
   ATP [cytosol] + H2O [cytosol] + Taurohyocholic acid; N-(3alpha,6alpha,7alpha-Trihydroxy-5beta-cholan-24-oyl)taurine [cytosol] => ADP [cytosol] + H+ [cytosol] + Pi [cytosol] + Taurohyocholic acid; N-(3alpha,6alpha,7alpha-Trihydroxy-5beta-cholan-24-oyl)taurine [extracellular]
   Genes: LOC112237723
   Evidence: PMID 25210150, 26579438

3892. taurohyocholic acid transport via sodium cotransport (THYOCHOLt2)
   2 Na+ [extracellular] + Taurohyocholic acid; N-(3alpha,6alpha,7alpha-Trihydroxy-5beta-cholan-24-oyl)taurine [extracellular] => 2 Na+ [cytosol] + Taurohyocholic acid; N-(3alpha,6alpha,7alpha-Trihydroxy-5beta-cholan-24-oyl)taurine [cytosol]
   Genes: ENSOTSG00005009040 or ENSOTSG00005009582 or ENSOTSG00005016698 or LOC112235213 or ENSOTSG00005043895 or slc10a2
   Evidence: PMID 25210150, 26579438

3893. Ursocholic acid ABC bile acid transporter (UCHOLabc)
   ATP [cytosol] + H2O [cytosol] + Ursocholic acid; 3alpha,7beta,12alpha-Trihydroxy-5beta-cholan-24-oic acid; 3alpha,7beta,12alpha-Trihydroxy-5beta-cholanic acid; 7beta-Hydroxyisocholic acid; 7-Epicholic acid [cytosol] => ADP [cytosol] + H+ [cytosol] + Pi [cytosol] + Ursocholic acid; 3alpha,7beta,12alpha-Trihydroxy-5beta-cholan-24-oic acid; 3alpha,7beta,12alpha-Trihydroxy-5beta-cholanic acid; 7beta-Hydroxyisocholic acid; 7-Epicholic acid [extracellular]
   Genes: LOC112237215 or LOC112266432 or LOC112266433 or LOC112253695 or LOC112253697 or LOC112237723
   Evidence: PMID 25210150, 26579438, 23506869

3894. Ursocholic acid transport via sodium cotransport (UCHOLt2)
   2 Na+ [extracellular] + Ursocholic acid; 3alpha,7beta,12alpha-Trihydroxy-5beta-cholan-24-oic acid; 3alpha,7beta,12alpha-Trihydroxy-5beta-cholanic acid; 7beta-Hydroxyisocholic acid; 7-Epicholic acid [extracellular] => 2 Na+ [cytosol] + Ursocholic acid; 3alpha,7beta,12alpha-Trihydroxy-5beta-cholan-24-oic acid; 3alpha,7beta,12alpha-Trihydroxy-5beta-cholanic acid; 7beta-Hydroxyisocholic acid; 7-Epicholic acid [cytosol]
   Genes: ENSOTSG00005009040 or ENSOTSG00005009582 or ENSOTSG00005016698 or LOC112235213 or ENSOTSG00005043895 or slc10a2
   Evidence: PMID 25210150, 26579438

3895. HMR_10082
   ATP [cytosol] + H2O [cytosol] + omega-muricholic acid [cytosol] => ADP [cytosol] + H+ [cytosol] + Pi [cytosol] + omega-muricholic acid [extracellular]
   Genes: LOC112237723
   Evidence: PMID 17404808, 19498215

3896. HMR_10118
   2 Na+ [extracellular] + omega-muricholic acid [extracellular] => 2 Na+ [cytosol] + omega-muricholic acid [cytosol]
   Genes: ENSOTSG00005009040 or ENSOTSG00005009582 or ENSOTSG00005016698 or LOC112235213 or ENSOTSG00005043895
   Evidence: PMID 17404808, 19498215

3897. HMR_10103
   ATP [cytosol] + H2O [cytosol] + hyocholic acid [cytosol] => ADP [cytosol] + H+ [cytosol] + Pi [cytosol] + hyocholic acid [extracellular]
   Genes: LOC112237723
   Evidence: PMID 17404808, 19498215

3898. HMR_10119
   2 Na+ [extracellular] + hyocholic acid [extracellular] => 2 Na+ [cytosol] + hyocholic acid [cytosol]
   Genes: ENSOTSG00005009040 or ENSOTSG00005009582 or ENSOTSG00005016698 or LOC112235213 or ENSOTSG00005043895
   Evidence: PMID 17404808, 19498215

3899. HMR_10110
   ATP [cytosol] + H2O [cytosol] + dehydrocholic acid [cytosol] => ADP [cytosol] + H+ [cytosol] + Pi [cytosol] + dehydrocholic acid [extracellular]
   Genes: LOC112237723
   Evidence: PMID 17404808, 19498215

3900. HMR_10120
   2 Na+ [extracellular] + dehydrocholic acid [extracellular] => 2 Na+ [cytosol] + dehydrocholic acid [cytosol]
   Genes: ENSOTSG00005009040 or ENSOTSG00005009582 or ENSOTSG00005016698 or LOC112235213 or ENSOTSG00005043895
   Evidence: PMID 17404808, 19498215

3901. HMR_10125
   ATP [cytosol] + H2O [cytosol] + tauro-hyodeoxycholic acid [cytosol] => ADP [cytosol] + H+ [cytosol] + Pi [cytosol] + tauro-hyodeoxycholic acid [extracellular]
   Genes: LOC112237723
   Evidence: PMID 17404808, 19498215

3902. HMR_10127
   2 Na+ [extracellular] + tauro-hyodeoxycholic acid [extracellular] => 2 Na+ [cytosol] + tauro-hyodeoxycholic acid [cytosol]
   Genes: ENSOTSG00005009040 or ENSOTSG00005009582 or ENSOTSG00005016698 or LOC112235213 or ENSOTSG00005043895
   Evidence: PMID 17404808, 19498215

Boundary reactions, extracellular, both ways: lathosterol.